GMP biosynthesis in Nakamurella panacisegetis

Class: Purine metabolism. Proteins placed by automatic annotation (unreviewed entries).

Sub-pathway: GMP from XMP (L-Gln route)
Step 1 of 1: GMP synthase (glutamine-hydrolyzing) (EC 6.3.5.2). Genes: guaA (SAMN04515671_2619, A0A1H0P5K7)
  XMP + L-glutamine + ATP + H2O = GMP + L-glutamate + AMP + diphosphate + 2 H(+) [RHEA:11680]
